Organism: Manihot esculenta
Source: CassavaCyc table of unknown date (computationally predicted pathway/genome database)

Reaction steps:
1. α-D-glucose 6-phosphate <=> β-D-fructofuranose 6-phosphate (EC 5.3.1.9)
   enzyme: glucose-6-phosphate isomerase, encoded by Manes.02G146400, Manes.05G160800, Manes.18G027800, Manes.18G060600
2. β-D-fructofuranose 6-phosphate <=> D-mannopyranose 6-phosphate (EC 5.3.1.8)
   enzyme: mannose-6-phosphate isomerase, encoded by Manes.01G110800, Manes.02G069000
3. D-mannopyranose 6-phosphate => α-D-mannose 1-phosphate (EC 5.4.2.8)
   enzyme: phosphomannomutase, encoded by Manes.01G259900, Manes.05G037500, Manes.10G046600, Manes.17G079900
4. H+ + α-D-mannose 1-phosphate + GTP => GDP-α-D-mannose + diphosphate (EC 2.7.7.13)
   enzyme: mannose-1-phosphate guanylyltransferase, encoded by Manes.06G100100, Manes.07G120300, Manes.10G025000, Manes.14G070700, Manes.15G179700

Genes (15): Manes.02G146400, Manes.05G160800, Manes.18G027800, Manes.18G060600, Manes.01G110800, Manes.02G069000, Manes.01G259900, Manes.05G037500, Manes.10G046600, Manes.17G079900, Manes.06G100100, Manes.07G120300, Manes.10G025000, Manes.14G070700, Manes.15G179700

Pathway name: GDP-mannose biosynthesis

Identifier: PWY-5659
Pathway class: GDP-sugar Biosynthesis
Linked pathways: GDP-α-D-mannose -> GDP-L-fucose biosynthesis I (from GDP-D-mannose)
Evidence in the reference record: experimental

Summary (from the reference record of this pathway):
General Information: Most of the carbon fixed by higher plants is used in the the synthesis of the cell wall. In addition, smaller amounts are also incorporated into a variety of glycosylated molecules, such as glycoproteins, proteoglycans and glycolipids. The enzymes involved in the synthesis of these molecules are known as glycosyltransferases, which utilize nucleoside 5'-diphospho-sugars (also known as or NTP-sugars, sugar nucleotides or nucleotide sugars) as donor substrates. Two of the major points of synthesis of NTP-sugars are the synthesis of UDP-D-glucose and GDP-α-D-mannose, from which most other NTP-sugars are derived. GDP-α-D-mannose is synthesized from α-D-mannose 1-phosphate and GTP by a GDP-mannose pyrophosphorylase. GDP-mannose is a precursor for a number of other GDP-sugars including GDP-L-fucose and GDP-β-L-galactose, the latter being involved in ascorbic acid (vitamin C) biosynthesis (see L-ascorbate biosynthesis I (L-galactose pathway)). Furthermore, GDP-mannose is important for the addition of mannose residues to cell wall molecules [PMID 11226227], as well as a precursor of GDP-fucose (see GDP-L-fucose biosynthesis I (from GDP-D-mannose)), which is used to add fucose residues [PMID 10373113, 11226227].
